ORUFI05G01600 targets (part 7 of 7)
Oryza rufipogon, PlantRegMap

Method: promoter scan with the factor's binding motif, no further support

Genes with the motif in their promoter, continued:
ORUFI05G13200, ORUFI03G01370, ORUFI06G26940, ORUFI01G30230, ORUFI09G05240, ORUFI01G05620, ORUFI02G30300, ORUFI01G04820, ORUFI08G14030, ORUFI02G40050, ORUFI01G48410, ORUFI02G01100, ORUFI07G08390, ORUFI01G33880, ORUFI05G14330, ORUFI02G07450, ORUFI09G06360, ORUFI10G05700, ORUFI03G13280, ORUFI03G31180, ORUFI12G20220, ORUFI09G14410, ORUFI01G34650, ORUFI05G18610, ORUFI07G00500,
ORUFI03G12390, ORUFI01G02900, ORUFI10G09640, ORUFI02G16500, ORUFI04G03880, ORUFI07G20380, ORUFI09G08820, ORUFI03G14950, ORUFI09G18860, ORUFI09G11100, ORUFI08G08460, ORUFI07G02240, ORUFI03G17480, ORUFI01G28670, ORUFI08G07120, ORUFI11G05290, ORUFI02G30140, ORUFI03G31640, ORUFI07G14260, ORUFI08G00230, ORUFI06G03330, ORUFI05G21470, ORUFI01G15470, ORUFI06G20200, ORUFI02G20190,
ORUFI03G38170, ORUFI06G30220, ORUFI01G42480, ORUFI08G08930, ORUFI01G22020, ORUFI10G11020, ORUFI04G08740, ORUFI09G14760, ORUFI12G14690, ORUFI03G27670, ORUFI10G06550, ORUFI05G05380, ORUFI10G13050, ORUFI10G17740, ORUFI05G13420, ORUFI05G05000, ORUFI03G24750, ORUFI01G48600, ORUFI06G27640, ORUFI01G16660, EPlORUG00000001279, ORUFI07G25060, ORUFI12G16060, ORUFI07G27680, ORUFI06G01600,
ORUFI10G00680, ORUFI06G06050, ORUFI06G02360, ORUFI07G01630, ORUFI05G17810, ORUFI02G00260, ORUFI04G15330, ORUFI05G17910, ORUFI10G07000, ORUFI06G02580, ORUFI07G28300, ORUFI01G14110, ORUFI05G13960, ORUFI03G43690, ORUFI10G18770, EPlORUG00000000048, ORUFI11G19540, ORUFI04G25130, ORUFI07G06270, ORUFI10G01220, ORUFI07G05370, ORUFI09G18380, ORUFI01G45500, ORUFI12G11480, ORUFI01G45370,
EPlORUG00000001015, ORUFI04G24500, ORUFI04G31540, ORUFI04G14130, ORUFI03G18250, ORUFI01G40520, ORUFI08G00530, ORUFI10G02860, ORUFI03G12600, ORUFI05G10580, ORUFI01G19480, ORUFI06G19080, ORUFI10G04730, ORUFI06G20250, ORUFI12G18850, ORUFI02G00520, ORUFI12G18530, ORUFI08G24010, ORUFI05G00690, ORUFI09G18270, ORUFI11G00340, ORUFI10G10540, ORUFI12G11220, ORUFI09G01460, ORUFI11G25480,
ORUFI10G03100, ORUFI11G00960, ORUFI09G15850, ORUFI05G20420, ORUFI10G17350, ORUFI03G29630, ORUFI05G03800, ORUFI06G24570, ORUFI03G34900, ORUFI07G12070, ORUFI10G12870, ORUFI08G11340, ORUFI10G12200, ORUFI02G06230, ORUFI08G22600, ORUFI05G14980, ORUFI08G18670, ORUFI09G00570, ORUFI09G21570, ORUFI02G38440, ORUFI01G42430, ORUFI07G16160, ORUFI03G02040, ORUFI07G17460, ORUFI04G17160,
ORUFI02G32360, ORUFI01G02080, ORUFI03G28380, ORUFI02G25660, ORUFI05G12050, ORUFI10G05860, ORUFI12G03480, ORUFI04G10400, ORUFI03G09350, ORUFI09G04110, ORUFI08G04010, ORUFI05G01170, ORUFI11G06110, ORUFI02G25880, ORUFI01G23320, ORUFI03G19200, ORUFI10G17090, ORUFI03G29890, ORUFI03G23420, ORUFI09G20950, ORUFI01G00450, ORUFI05G21920, ORUFI11G24890, ORUFI11G12260, ORUFI01G43210,
ORUFI12G19640, ORUFI12G20260, ORUFI04G05190, ORUFI05G01700, ORUFI11G02010, ORUFI06G16400, ORUFI01G02790, ORUFI05G00370, ORUFI05G17740, ORUFI01G42330, ORUFI05G11690, ORUFI11G19290, ORUFI06G15880, ORUFI02G19110, ORUFI10G03020, ORUFI02G15380, ORUFI01G03830, ORUFI05G10950, ORUFI01G29870, ORUFI08G06560, ORUFI06G28260, ORUFI04G05040, ORUFI07G21310, ORUFI11G12030, ORUFI05G26590,
ORUFI09G01020, ORUFI01G00340, ORUFI11G24630, ORUFI01G31080, ORUFI12G05710, ORUFI09G13050, ORUFI08G16430, ORUFI02G22900, ORUFI01G17890, ORUFI08G20310, ORUFI07G05250, ORUFI03G43480, ORUFI12G00320, ORUFI09G15250, ORUFI12G11410, ORUFI12G07680, ORUFI11G22860, ORUFI09G18240, ORUFI03G18760, ORUFI05G30270, ORUFI08G01210, EPlORUG00000003137, ORUFI10G12810, EPlORUG00000001294, ORUFI06G01730,
ORUFI10G02620, ORUFI10G14900, ORUFI12G15900, ORUFI11G16540, ORUFI12G21020, ORUFI04G32570, ORUFI02G27810, ORUFI03G21250, ORUFI01G30370, ORUFI02G02180, ORUFI03G08120, ORUFI12G14780, ORUFI12G08870, ORUFI10G11720, ORUFI11G25160, ORUFI01G33870, ORUFI02G10930, ORUFI03G11160, ORUFI04G32000, ORUFI02G35830, ORUFI11G19720, ORUFI04G14760, ORUFI06G22360, ORUFI05G05480, ORUFI11G08120,
ORUFI04G18170, ORUFI07G12830, ORUFI02G18310, ORUFI03G39590, ORUFI02G39670, ORUFI11G19980, ORUFI05G14060, ORUFI01G31510, ORUFI05G27560, ORUFI01G21000, ORUFI06G19490, ORUFI06G09030, ORUFI06G05470, ORUFI03G39120, ORUFI01G04990, ORUFI08G09740, ORUFI04G21500, ORUFI05G22010, ORUFI06G16130, ORUFI03G25270, ORUFI10G03720, ORUFI12G12000, ORUFI12G16980, ORUFI01G01390, ORUFI11G07880,
ORUFI12G02220, EPlORUG00000000938, ORUFI09G13100, ORUFI04G22800, ORUFI12G03160, ORUFI08G25440, ORUFI10G20710, ORUFI03G38300, ORUFI06G03950, ORUFI05G09260, ORUFI07G16300, ORUFI10G10130, ORUFI06G24120, ORUFI06G19360, ORUFI05G00960, ORUFI04G08550, ORUFI01G35960, ORUFI06G12060, ORUFI02G14480, ORUFI09G02580, ORUFI07G23590, ORUFI06G28270, ORUFI08G08750, ORUFI03G31390, ORUFI01G30770,
ORUFI06G28510, ORUFI02G21680, ORUFI04G07620, ORUFI04G24650, ORUFI03G07240, ORUFI05G01360, ORUFI04G29320, ORUFI06G27920, ORUFI08G13180, ORUFI03G31290, ORUFI04G02190, ORUFI06G23350, ORUFI08G03860, ORUFI03G36500, ORUFI11G16110, ORUFI09G12900, ORUFI02G20090, ORUFI02G08910, ORUFI06G29990, ORUFI10G13650, EPlORUG00000000666, ORUFI06G03710, ORUFI04G21290, ORUFI05G29930, ORUFI07G24910,
ORUFI01G43690, ORUFI03G36610, ORUFI05G03850, ORUFI09G19230, ORUFI07G12670, ORUFI01G44530, ORUFI06G17220, ORUFI06G28220, ORUFI07G07420, ORUFI08G08990, ORUFI01G00440, ORUFI02G19500, ORUFI08G24450, ORUFI12G11990, ORUFI02G00690, ORUFI01G35460, ORUFI11G01050, ORUFI08G22150, ORUFI03G41930, ORUFI05G14200, ORUFI03G28870, ORUFI03G26940, ORUFI02G11900, ORUFI08G26460, ORUFI12G09810,
ORUFI03G18850, ORUFI01G21420, ORUFI09G11080, ORUFI04G00820, ORUFI03G21410, ORUFI08G11980, ORUFI05G01740, ORUFI03G26730, ORUFI01G06530, ORUFI07G28030, ORUFI03G13700, ORUFI12G00250, ORUFI10G00660, ORUFI02G06490, ORUFI03G06140, ORUFI04G18230, ORUFI06G27070, ORUFI06G01080, ORUFI01G14390, ORUFI09G00100, ORUFI02G07590, ORUFI03G02800, ORUFI02G26640, ORUFI03G10570, ORUFI09G16000,
ORUFI11G20110, ORUFI06G18300, ORUFI12G06500, ORUFI08G02210, ORUFI04G07820, ORUFI07G06160, ORUFI04G30820, ORUFI04G30550, ORUFI02G21940, ORUFI06G11890, ORUFI11G18320, ORUFI10G19870, ORUFI03G33260, ORUFI03G41840, ORUFI08G18110, ORUFI04G08050, ORUFI02G29260, ORUFI06G18530, ORUFI12G08020, ORUFI09G08880, ORUFI01G45650, ORUFI03G37640, ORUFI03G34570, ORUFI07G00430, ORUFI02G25720,
ORUFI05G15080, ORUFI08G00830, ORUFI03G22860, ORUFI06G06420, ORUFI09G04930, ORUFI12G05220, ORUFI05G17900, ORUFI01G06900, ORUFI01G09190, ORUFI05G16450, ORUFI03G17760, ORUFI01G25520, ORUFI12G21390, ORUFI05G21780, ORUFI12G22110, ORUFI08G02130, ORUFI01G46280, ORUFI05G15350, ORUFI12G09040, ORUFI11G23470, ORUFI06G15230, ORUFI10G21110, ORUFI01G37880, ORUFI06G25280, ORUFI04G04440,
ORUFI12G17950, ORUFI04G07310, ORUFI02G27920, ORUFI11G17530, ORUFI12G04120, ORUFI01G47390, ORUFI03G19340, ORUFI08G05680, ORUFI12G10850, ORUFI10G09970, ORUFI03G27370, ORUFI02G15760, ORUFI02G03290, ORUFI05G14770, ORUFI02G00180, ORUFI02G21460, ORUFI04G24380, ORUFI02G12390, ORUFI02G21440, ORUFI03G03080, ORUFI08G02480, ORUFI01G22870, ORUFI10G12150, ORUFI01G48870, ORUFI07G11930,
ORUFI07G00180, ORUFI01G35130, ORUFI03G42950, ORUFI10G06650, ORUFI10G04840, ORUFI01G42350, ORUFI05G11020, EPlORUG00000003116, ORUFI02G30220, ORUFI04G31740, ORUFI02G14310, ORUFI05G29210, ORUFI11G12140, ORUFI12G19350, ORUFI01G37980, ORUFI08G10210, ORUFI01G41270, ORUFI01G48330, ORUFI05G18360, EPlORUG00000002994, ORUFI01G04200, ORUFI06G30250, ORUFI11G07160, ORUFI08G25210, ORUFI05G26910,
ORUFI03G31410, ORUFI12G20210, ORUFI03G26710, ORUFI11G06550, ORUFI08G03200, ORUFI09G08750, ORUFI04G04790, ORUFI03G35430, ORUFI04G02950, ORUFI06G05820, ORUFI06G05260, ORUFI03G36950, ORUFI01G00480, ORUFI02G34370, ORUFI01G30030, ORUFI04G32320, ORUFI10G10640, ORUFI01G30810, ORUFI01G45040, ORUFI11G00500, ORUFI03G32100, ORUFI11G00230, ORUFI12G15590, ORUFI08G13110, ORUFI05G14600,
ORUFI01G43300, ORUFI12G19130, ORUFI06G25710, EPlORUG00000000293, ORUFI03G24490, ORUFI09G08490, ORUFI03G06520, ORUFI08G21030, ORUFI09G17350, ORUFI02G01350, ORUFI08G08130, ORUFI12G17910, ORUFI05G14920, ORUFI06G16940, ORUFI02G08740, ORUFI05G03830, ORUFI05G20090, ORUFI08G00570, ORUFI03G03690, ORUFI07G28100, ORUFI04G03080, ORUFI06G10130, ORUFI01G14130, ORUFI03G19230, ORUFI03G09920,
ORUFI03G04170, ORUFI07G17730, ORUFI01G34720, ORUFI07G05330, ORUFI06G00930, ORUFI07G00150, ORUFI01G39210, ORUFI12G08800, ORUFI03G21910, ORUFI10G10480, EPlORUG00000000280, ORUFI06G26960, ORUFI01G31490, ORUFI02G07870, ORUFI01G34010, ORUFI03G07090, ORUFI01G07280, ORUFI11G01190, ORUFI07G07970, ORUFI01G03750, ORUFI06G08950, ORUFI08G23740, ORUFI02G07790, ORUFI06G22630, ORUFI01G24600,
ORUFI06G10360, ORUFI03G34710, ORUFI01G41000, ORUFI01G22110, ORUFI06G00700, EPlORUG00000001645, ORUFI02G40190, ORUFI04G26960, ORUFI09G05500, ORUFI08G12550, ORUFI09G12020, ORUFI06G11860, ORUFI07G02020, ORUFI08G23040, ORUFI03G28930, ORUFI11G04260, ORUFI01G08360, ORUFI11G08520, ORUFI04G27580, ORUFI04G30600, ORUFI03G23900, ORUFI01G12950, ORUFI06G16350, ORUFI02G38960, ORUFI12G08110,
ORUFI07G24560, ORUFI11G06010, ORUFI04G03940, ORUFI06G24580, ORUFI06G23720, ORUFI09G14170, ORUFI02G31010, ORUFI01G18220, ORUFI10G17310, ORUFI10G08350, ORUFI11G21370, ORUFI06G02710, ORUFI06G17190, ORUFI08G24180, ORUFI01G20240, ORUFI10G18520, ORUFI11G11160, ORUFI11G16020, ORUFI03G20420, ORUFI05G29540, ORUFI01G28870, EPlORUG00000002398, ORUFI12G15690, ORUFI04G02880, ORUFI07G20300,
ORUFI10G03580, ORUFI04G11260, ORUFI05G08220, ORUFI08G03740, ORUFI06G26230, ORUFI12G03170, ORUFI05G14170, ORUFI12G07340, ORUFI03G35830, ORUFI12G00820, ORUFI01G06520, ORUFI03G04510, ORUFI01G45190, ORUFI02G35960, ORUFI11G13090, ORUFI10G08080, ORUFI02G00750, ORUFI02G05820, ORUFI04G28200, ORUFI03G21740, ORUFI05G28150, ORUFI07G13230, ORUFI08G15560, ORUFI07G13470, ORUFI08G24590,
ORUFI05G26650, ORUFI11G08240, ORUFI01G45460, ORUFI05G01340, ORUFI01G29190, ORUFI08G07940, ORUFI07G04760, ORUFI02G34220, ORUFI06G00590, ORUFI08G00950, ORUFI04G16950, ORUFI06G20830, ORUFI03G06210, ORUFI11G16460, ORUFI07G17140, ORUFI03G30270, ORUFI12G08690, ORUFI04G08160, ORUFI02G11370, ORUFI03G24700, ORUFI04G17210, ORUFI02G07110, ORUFI02G01290, ORUFI01G46510, ORUFI12G14130,
ORUFI05G25790, ORUFI01G31950, ORUFI07G20270, ORUFI10G17100, ORUFI09G09060, ORUFI06G12630, ORUFI04G27910, ORUFI08G11070, ORUFI03G40870, ORUFI10G11860, ORUFI01G32810, ORUFI01G03880, EPlORUG00000000374, ORUFI04G04270, ORUFI02G08690, ORUFI11G04420, ORUFI02G09500, ORUFI02G39640, EPlORUG00000002674, ORUFI01G35120, ORUFI05G26020, ORUFI09G02670, ORUFI04G30240, ORUFI02G17760, ORUFI06G13030,
ORUFI01G30000, ORUFI02G10280, ORUFI08G02770, ORUFI04G26780, ORUFI03G00330, ORUFI04G23760, ORUFI02G11300, ORUFI01G06910, ORUFI03G07380, ORUFI07G08140, ORUFI01G34450, ORUFI10G13440, ORUFI10G15730, ORUFI05G17840, ORUFI02G19310, ORUFI03G07280, ORUFI10G17500, ORUFI09G03810, ORUFI12G02600, ORUFI06G04620, ORUFI09G08250, EPlORUG00000000340, ORUFI06G13450, ORUFI09G12430, ORUFI10G05560,
ORUFI10G01140, ORUFI09G12390, ORUFI02G16320, ORUFI01G42870, ORUFI12G05370, ORUFI06G05330, ORUFI02G17640, ORUFI05G09710, ORUFI06G20980, ORUFI04G19480, ORUFI04G07460, ORUFI07G21090, ORUFI08G21730, ORUFI04G31560, ORUFI04G29760, ORUFI04G06100, ORUFI05G11130, ORUFI07G04830, ORUFI01G12420, ORUFI09G08410, ORUFI01G30780, ORUFI01G13260, ORUFI06G10900, ORUFI12G06780, ORUFI04G12450,
ORUFI02G00900, ORUFI02G37870, ORUFI07G07770, ORUFI03G35710, ORUFI07G10700, ORUFI01G05790, ORUFI06G28330, ORUFI05G06560, ORUFI08G17940, ORUFI03G10630, ORUFI04G00030, ORUFI11G19710, ORUFI04G02070, ORUFI07G21740, ORUFI12G20500, ORUFI06G17200, ORUFI05G20050, ORUFI05G05420, ORUFI04G24100, ORUFI04G23810, ORUFI12G01690, ORUFI02G24780, ORUFI09G16170, ORUFI05G27640, ORUFI01G46760,
ORUFI03G17430, ORUFI09G20450, ORUFI10G19410, ORUFI08G20060, ORUFI04G18160, ORUFI01G08040, ORUFI05G01800, ORUFI08G11000, ORUFI05G16070, ORUFI01G32680, ORUFI05G11120, ORUFI07G04960, ORUFI10G10450, ORUFI08G04740, ORUFI10G09370, ORUFI07G27970, ORUFI02G00940, ORUFI02G22010, ORUFI08G03210, ORUFI01G23850, ORUFI01G29410, ORUFI01G38170, ORUFI03G29260, ORUFI04G15210, ORUFI02G31040,
ORUFI03G09170, ORUFI02G07860, ORUFI07G10350, ORUFI02G39440, ORUFI09G01680, ORUFI08G03880, ORUFI01G45210, ORUFI10G09350, ORUFI02G16250, ORUFI12G03530, ORUFI01G40580, ORUFI05G18750, ORUFI07G12970, ORUFI03G24560, ORUFI02G10410, ORUFI10G17000, ORUFI08G18480, ORUFI07G11110, ORUFI07G00300, ORUFI05G05770, ORUFI01G11420, ORUFI06G09780, ORUFI10G14920, ORUFI06G25100, ORUFI03G33530,
ORUFI07G17100, ORUFI01G11440, ORUFI10G01510, EPlORUG00000000076, ORUFI11G03120, ORUFI05G24690, ORUFI01G41130, ORUFI11G04860, ORUFI10G19760, ORUFI03G06410, ORUFI07G07200, ORUFI09G15600, ORUFI02G23670, ORUFI04G31470, ORUFI02G26240, ORUFI10G09560, ORUFI07G10850, ORUFI05G12670, ORUFI01G27770, ORUFI02G06360, ORUFI09G20980, ORUFI02G12240, ORUFI08G18990, ORUFI01G39930, ORUFI01G13010,
ORUFI10G17590, ORUFI07G14310, ORUFI02G30450, ORUFI10G05090, ORUFI10G19430, ORUFI04G22860, ORUFI09G18040, ORUFI08G23150, ORUFI06G29450, ORUFI03G39410, ORUFI12G16160, ORUFI06G06200, ORUFI12G21530, ORUFI11G07640, ORUFI09G08230, ORUFI09G11420, ORUFI08G16830, ORUFI12G22600, ORUFI01G43120, EPlORUG00000000720, ORUFI03G26660, ORUFI12G15920, ORUFI06G12330, ORUFI08G24030, ORUFI11G02960,
ORUFI01G04700, ORUFI03G25110, ORUFI02G09630, ORUFI04G20300, ORUFI07G25420, ORUFI09G22140, ORUFI02G38990, ORUFI05G20800, ORUFI11G14440, ORUFI11G14600, ORUFI05G00110, ORUFI04G06540, ORUFI02G35130, ORUFI06G17790, ORUFI12G12330, ORUFI07G03470, ORUFI05G11140, ORUFI03G22610, ORUFI12G12630, ORUFI05G25770, ORUFI05G07380, ORUFI03G43530, ORUFI06G20240, ORUFI01G27050, ORUFI01G42500,
ORUFI09G06160, ORUFI01G48470, ORUFI06G05890, ORUFI10G16840, ORUFI04G05610, ORUFI07G23380, ORUFI09G16190, ORUFI03G09660, ORUFI02G20910, ORUFI07G12890, ORUFI03G38730, ORUFI02G08620, ORUFI01G21520, ORUFI11G18390, ORUFI10G20290, ORUFI01G29930, ORUFI08G16210, ORUFI10G13330, ORUFI09G04040, ORUFI07G22180, ORUFI01G34610, ORUFI03G08480, ORUFI04G10410, ORUFI02G03620, ORUFI12G07600,
ORUFI03G37540, ORUFI07G11040, ORUFI09G09890, ORUFI07G03840, ORUFI12G13410, ORUFI02G25190, ORUFI03G26330, ORUFI04G05130, ORUFI01G11710, ORUFI11G16320, ORUFI09G06760, ORUFI06G02130, ORUFI02G12630, ORUFI02G13950, ORUFI02G13190, ORUFI09G01490, ORUFI04G14930, ORUFI02G39860, ORUFI03G21320, ORUFI05G06640, ORUFI05G26820, ORUFI09G01220, ORUFI12G05310, ORUFI06G05120, ORUFI02G39280,
ORUFI05G28260, ORUFI11G17590, ORUFI12G05490, ORUFI06G23640, ORUFI01G42370, ORUFI10G16060, ORUFI02G12430, ORUFI03G43640, EPlORUG00000002420, ORUFI02G03460, ORUFI11G19160, ORUFI05G24000, ORUFI04G07370, ORUFI01G43850, ORUFI08G21440, ORUFI01G15000, ORUFI01G42210, ORUFI06G08760, ORUFI04G17920, ORUFI04G05670, ORUFI02G08380, ORUFI05G20900, ORUFI06G10940, ORUFI01G49160, ORUFI01G26550,
ORUFI08G03940, ORUFI12G06290, ORUFI11G22780, ORUFI04G27450, ORUFI02G17480, ORUFI07G15240, ORUFI03G40200, ORUFI11G11490, ORUFI12G14710, ORUFI08G15010, ORUFI03G37440, ORUFI01G11830, ORUFI08G24380, EPlORUG00000000863, ORUFI03G27280, ORUFI11G09990, ORUFI09G04380, ORUFI05G13280, ORUFI03G15620, ORUFI05G24320, ORUFI02G38340, ORUFI02G18600, ORUFI04G09820, ORUFI01G15350, ORUFI08G08780,
ORUFI01G49280, ORUFI06G26900, ORUFI11G03630, ORUFI08G22590, ORUFI03G37200, EPlORUG00000001315, ORUFI12G02980, ORUFI04G06020, EPlORUG00000000189, ORUFI02G11170, ORUFI07G10240, ORUFI06G21490, ORUFI03G15310, ORUFI01G48080, ORUFI05G16870, ORUFI11G07300, ORUFI09G04720, ORUFI01G33110, ORUFI09G03040, ORUFI03G04820, ORUFI08G19720, ORUFI02G01560, ORUFI09G13740, ORUFI08G00180, ORUFI05G14370,
ORUFI06G15630, ORUFI06G03690, ORUFI05G04410, ORUFI06G06030, ORUFI04G31600, ORUFI12G02100, ORUFI02G01200, ORUFI03G40000, ORUFI11G11450, EPlORUG00000003173, ORUFI06G07760, ORUFI02G37780, EPlORUG00000002935, ORUFI01G13410, ORUFI02G20780, ORUFI10G00600, ORUFI01G04540, ORUFI12G13070, ORUFI05G00120, ORUFI02G18520, ORUFI01G18490, ORUFI01G35560, ORUFI09G05480, ORUFI02G15150, EPlORUG00000002388,
ORUFI08G18930, ORUFI03G30900, ORUFI01G04350, ORUFI02G13920, ORUFI02G14350, ORUFI03G14840, ORUFI05G10900, ORUFI06G18460, ORUFI10G13550, EPlORUG00000000551, ORUFI09G14850, ORUFI01G37050, ORUFI04G07690, ORUFI01G27650, ORUFI01G04190, ORUFI04G14660, ORUFI03G29550, ORUFI10G10910, ORUFI05G09000, ORUFI08G15260, EPlORUG00000000927, ORUFI02G36690, EPlORUG00000002930, ORUFI03G30890, ORUFI02G14090,
ORUFI12G20060, ORUFI08G07440, ORUFI07G09740, ORUFI06G06850, ORUFI07G22370, ORUFI02G26870, ORUFI01G20030, EPlORUG00000002840, ORUFI10G07820, ORUFI04G01390, ORUFI07G23890, ORUFI12G05590, ORUFI04G24560, ORUFI04G15930, ORUFI02G07490, ORUFI03G40460, ORUFI12G20580, ORUFI03G02300, ORUFI03G09020, ORUFI05G24080, ORUFI08G12480, ORUFI03G17960, ORUFI05G28400, ORUFI08G11970, ORUFI02G36790,
ORUFI07G12630, ORUFI12G18120, ORUFI01G40960, ORUFI01G28180, ORUFI02G15840, ORUFI10G12030, ORUFI09G19240, ORUFI02G32300, ORUFI01G34290, ORUFI01G38040, ORUFI10G15830, ORUFI08G21190, ORUFI07G07670, ORUFI10G17050, EPlORUG00000002504, ORUFI01G22140, ORUFI03G22200, ORUFI11G11230, ORUFI10G20580, ORUFI01G07670, ORUFI06G00310, ORUFI07G27690, ORUFI05G28330, ORUFI02G06480, ORUFI04G13180,
ORUFI03G07660, ORUFI11G12080, ORUFI09G20720, ORUFI03G42480, ORUFI01G00460, ORUFI12G21430, ORUFI06G30270, ORUFI11G18120, ORUFI12G02710, ORUFI12G14970, ORUFI07G18700, ORUFI08G19420, ORUFI02G07210, ORUFI06G06150, ORUFI01G44100, ORUFI06G19170, ORUFI07G22610, ORUFI01G17830, ORUFI11G02480, ORUFI12G13910, ORUFI02G09720, ORUFI06G25650, ORUFI11G16100, ORUFI10G13480, ORUFI01G10400,
ORUFI06G19400, EPlORUG00000000375, ORUFI04G27110, ORUFI10G12090, ORUFI09G16360, ORUFI12G19710, ORUFI07G03180, ORUFI01G10020, ORUFI04G07250, ORUFI03G41540, ORUFI01G33250, ORUFI05G09120, ORUFI05G21430, ORUFI01G19040, ORUFI08G01790, ORUFI03G12850, ORUFI06G27100, ORUFI02G02030, ORUFI01G43820, ORUFI06G19000, ORUFI02G35920, ORUFI08G22710, ORUFI08G00240, ORUFI01G14770, ORUFI02G07920,
ORUFI11G03420, ORUFI08G26560, ORUFI12G10000, ORUFI01G31910, ORUFI02G01040, ORUFI02G02490, ORUFI07G03860, ORUFI02G02440, ORUFI11G14410, ORUFI02G07970, ORUFI07G14410, ORUFI04G16090, ORUFI04G03140, ORUFI04G14900, ORUFI01G35100, ORUFI03G30350, ORUFI02G29300, ORUFI02G36380, ORUFI01G31400, ORUFI06G07500, ORUFI01G35770, ORUFI03G32480, ORUFI02G07430, ORUFI05G05970, ORUFI01G21670,
ORUFI03G23760, ORUFI12G13670, ORUFI08G22570, ORUFI02G23810, ORUFI03G31350, ORUFI11G18690, ORUFI03G24500, ORUFI06G10590, ORUFI05G23630, ORUFI05G19750, ORUFI12G01260, ORUFI08G14350, ORUFI04G31410, ORUFI08G19980, ORUFI03G14490, ORUFI06G22600, ORUFI03G02770, ORUFI01G36460, ORUFI03G28010, ORUFI05G22270, ORUFI02G00760, ORUFI02G28750, ORUFI08G06780, ORUFI04G14170, ORUFI06G17210,
ORUFI05G18040, ORUFI10G20790, ORUFI01G40640, ORUFI09G19660, ORUFI02G18160, ORUFI01G37650, ORUFI08G16090, ORUFI12G06460, ORUFI09G07370, ORUFI05G03820, ORUFI08G08240, ORUFI03G35250, ORUFI03G13520, ORUFI11G25410, ORUFI09G08770, ORUFI12G14910, ORUFI09G01470, ORUFI09G19280, ORUFI11G06520, ORUFI01G02310, ORUFI11G00040, ORUFI08G23670, ORUFI02G00430, ORUFI12G01860, ORUFI03G15100,
ORUFI07G01990, ORUFI08G17750, ORUFI02G04880, ORUFI02G29520, ORUFI05G08050, ORUFI11G15820, ORUFI11G15610, ORUFI11G10390, ORUFI09G16930, ORUFI07G10260, ORUFI02G36970, ORUFI09G06300, ORUFI08G24390, ORUFI01G28470, ORUFI01G02870, ORUFI10G04000, ORUFI03G06400, ORUFI01G38370, ORUFI07G02590, EPlORUG00000000910, ORUFI01G48800, ORUFI05G08470, ORUFI08G06830, ORUFI01G41880, ORUFI07G11260,
ORUFI01G44630, ORUFI12G02750, ORUFI03G38270, ORUFI09G17010, ORUFI02G12710, ORUFI07G09090, ORUFI10G03210, ORUFI06G00160, ORUFI03G43270, ORUFI08G24960, ORUFI07G02250, ORUFI04G24030, ORUFI02G02010, ORUFI03G15170, ORUFI06G23950, ORUFI05G01030, ORUFI03G27230, ORUFI12G15950, ORUFI01G32630, ORUFI03G11350, ORUFI02G26550, ORUFI08G09220, ORUFI02G15550, ORUFI11G08610, ORUFI11G22070,
ORUFI12G04630, ORUFI01G07230, ORUFI11G07930, ORUFI06G19560, ORUFI04G09390, ORUFI12G11350, ORUFI02G13830, ORUFI06G26680, ORUFI01G24350, ORUFI10G18420, ORUFI01G41080, ORUFI09G04150, ORUFI07G28170, ORUFI09G13440, ORUFI02G20580, ORUFI04G12100, ORUFI07G23600, ORUFI02G15860, ORUFI10G03800, ORUFI12G12200, ORUFI09G08080, ORUFI05G22350, ORUFI10G05950, ORUFI03G31610, ORUFI03G36870,
ORUFI02G32290, ORUFI01G01810, ORUFI10G16720, ORUFI01G44610, ORUFI12G10340, ORUFI03G42650, ORUFI03G37970, ORUFI11G03640, ORUFI03G15850, ORUFI01G06400, ORUFI12G11380, ORUFI01G12630, ORUFI04G21710, ORUFI01G43190, ORUFI05G20670, ORUFI07G02210, ORUFI03G14100, ORUFI04G13890, EPlORUG00000000169, ORUFI08G06750, ORUFI02G20790, ORUFI09G15370, ORUFI05G11610, ORUFI02G20620, ORUFI05G11480,
ORUFI05G11900, ORUFI12G20680, ORUFI09G07740, ORUFI05G23900, ORUFI11G17240, ORUFI03G00740, ORUFI09G19290, ORUFI01G06820, ORUFI04G26040, ORUFI01G34660, EPlORUG00000000470, ORUFI02G19380, ORUFI07G00580, ORUFI09G20110, ORUFI12G18940, ORUFI02G25970, ORUFI04G23950, ORUFI01G15440, ORUFI01G03370, ORUFI08G02950, ORUFI10G06460, ORUFI02G14230, ORUFI10G00120, ORUFI09G17860, ORUFI03G32940,
ORUFI04G05010, ORUFI05G11520, ORUFI05G18200, ORUFI01G41760, ORUFI09G08710, ORUFI02G04570, ORUFI11G13530, ORUFI04G09770, ORUFI06G09500, ORUFI03G22750, ORUFI11G25420, ORUFI10G07390, ORUFI06G07660, ORUFI06G25760, ORUFI10G18240, ORUFI09G02980, ORUFI07G23740, ORUFI03G13260, ORUFI03G02140, ORUFI03G11150, ORUFI04G06850, ORUFI08G25780, ORUFI05G23230, ORUFI09G13870, ORUFI08G10470,
ORUFI03G15230, ORUFI02G35840, ORUFI06G25680, ORUFI06G10170, ORUFI05G12830, ORUFI01G27690, ORUFI03G29280, ORUFI02G06950, ORUFI06G29660, ORUFI09G19950, ORUFI06G27030, ORUFI08G17850, ORUFI12G05890, ORUFI01G11010, ORUFI11G06940, ORUFI01G38280, ORUFI04G26580, ORUFI10G15330, ORUFI04G20100, ORUFI07G15510, ORUFI10G09750, ORUFI03G23390, ORUFI04G30730, ORUFI11G00590, ORUFI01G49180,
ORUFI05G22420, ORUFI12G12980, ORUFI03G12480, ORUFI08G17350, ORUFI01G00560, ORUFI02G20200, ORUFI03G37660, ORUFI04G25030, ORUFI02G01310, ORUFI08G04390, ORUFI02G19340, ORUFI04G26420, ORUFI04G29260, ORUFI06G28810, ORUFI01G04740, ORUFI01G01520, ORUFI05G04530, ORUFI01G08950, ORUFI10G20740, ORUFI01G23490, ORUFI03G41230, ORUFI04G25940, ORUFI04G11450, ORUFI08G11290, ORUFI03G33490,
ORUFI08G15860, ORUFI06G29940, ORUFI12G14570, ORUFI12G21610, ORUFI12G05580, ORUFI05G15800, ORUFI12G00080, ORUFI03G35720, ORUFI01G33620, ORUFI06G17110, ORUFI05G22000, ORUFI03G31430, ORUFI03G34830, ORUFI01G49310, ORUFI09G07660, ORUFI03G16580, ORUFI05G30260, ORUFI02G08240, ORUFI08G12840, ORUFI02G37800, ORUFI03G02210, ORUFI12G04950, ORUFI03G24710, ORUFI07G08440, ORUFI03G42700,
ORUFI05G26490, ORUFI02G39750, ORUFI02G27780, ORUFI04G13960, ORUFI01G20720, ORUFI07G21900, ORUFI10G09890, ORUFI06G00480, ORUFI05G25140, ORUFI03G30050, ORUFI05G25290, ORUFI05G29790, ORUFI03G32650, ORUFI04G28030, ORUFI03G23870, ORUFI08G06260, ORUFI10G07110, ORUFI06G29770, ORUFI05G20730, ORUFI07G00820, ORUFI10G21100, ORUFI09G09150, ORUFI11G15670, ORUFI02G28580, ORUFI11G05010,
ORUFI06G11130, ORUFI02G21110, ORUFI10G15590, ORUFI10G03310, ORUFI01G15220, ORUFI02G02820, ORUFI04G19820, ORUFI02G20750, ORUFI12G06490, ORUFI11G22420, ORUFI01G31850, ORUFI12G02270, ORUFI04G04910, ORUFI07G10990, ORUFI02G04130, ORUFI06G25490, ORUFI08G18700, ORUFI06G14210, ORUFI11G18890, ORUFI01G42810, ORUFI04G05990, ORUFI04G08300, ORUFI08G15950, ORUFI10G19110, ORUFI01G01650,
ORUFI05G04430, ORUFI12G03970, ORUFI05G02490, ORUFI01G16960, ORUFI02G18570, ORUFI08G00250, ORUFI03G11600, ORUFI04G22110, ORUFI02G18050, ORUFI09G06920, ORUFI02G15540, ORUFI01G24880, ORUFI06G13930, ORUFI09G15010, ORUFI01G31230, ORUFI02G24940, ORUFI07G08620, ORUFI03G18840, ORUFI03G35030, ORUFI11G05540, ORUFI05G13880, ORUFI01G33600, ORUFI11G21660, ORUFI10G19730, ORUFI04G21660,
ORUFI05G20820, ORUFI03G32470, ORUFI07G11200, EPlORUG00000002337, ORUFI10G09240, EPlORUG00000000378, ORUFI01G35260, EPlORUG00000002562, ORUFI12G06820, ORUFI12G22240, ORUFI12G21450, ORUFI08G16080, ORUFI04G30770, ORUFI01G06570, ORUFI12G18750, ORUFI05G11030, ORUFI05G07250, ORUFI10G19160, ORUFI01G06760, ORUFI11G19470, ORUFI06G20000, ORUFI01G22760, ORUFI08G07360, ORUFI11G06070, ORUFI02G06670,
ORUFI06G01690, ORUFI02G36120, ORUFI04G05720, ORUFI06G09330, ORUFI06G00660, ORUFI09G10660, ORUFI10G12770, ORUFI04G02410, ORUFI06G08240, ORUFI03G25230, ORUFI06G15270, ORUFI01G37710, ORUFI05G26100, ORUFI02G25790, ORUFI04G22940, ORUFI03G38130, ORUFI04G18270, ORUFI02G38420, ORUFI07G11750, ORUFI06G25170, ORUFI02G19400, ORUFI06G00990, ORUFI02G36670, ORUFI12G08960, ORUFI01G04300,
ORUFI08G11450, ORUFI02G19950, ORUFI08G09940, ORUFI08G26250, ORUFI06G10380, ORUFI07G28200, ORUFI04G13420, ORUFI02G20250, ORUFI08G26440, ORUFI07G05540, EPlORUG00000002912, ORUFI05G15270, ORUFI03G23780, ORUFI06G05630, ORUFI12G17800, ORUFI09G05290, ORUFI07G10300, ORUFI03G16610, ORUFI04G29190, ORUFI08G24570, ORUFI02G07300, ORUFI03G25050, ORUFI07G06240, ORUFI02G05620, ORUFI03G35500,
ORUFI03G22960, ORUFI02G25470, ORUFI07G16180, ORUFI02G35120, ORUFI06G12480, ORUFI03G34990, ORUFI03G09340, ORUFI08G12600, ORUFI07G25750, ORUFI02G18330, ORUFI01G22350, ORUFI05G22550, ORUFI06G05200, ORUFI09G02010, ORUFI11G23990, ORUFI08G23320, ORUFI01G16880, ORUFI07G09700, ORUFI02G21540, ORUFI09G14350, ORUFI06G13610, ORUFI09G18320, ORUFI04G01670, ORUFI09G20600, ORUFI10G12490,
ORUFI09G19500, ORUFI03G36650, ORUFI06G23790, ORUFI09G05710, ORUFI11G24350, ORUFI09G00950, ORUFI09G09490, ORUFI01G01850, ORUFI12G09210, ORUFI02G17020, ORUFI01G16380, ORUFI05G18880, ORUFI11G04210, ORUFI10G14120, ORUFI03G38110, ORUFI02G31540, ORUFI08G20780, ORUFI02G07080, ORUFI01G04240, ORUFI01G48440, EPlORUG00000000722, ORUFI06G29050, ORUFI02G30890, ORUFI03G31600, ORUFI02G28830,
ORUFI02G27580, ORUFI05G15890, ORUFI09G10980, ORUFI03G30470, ORUFI01G08820, ORUFI03G27630, ORUFI04G00940, ORUFI05G02970, ORUFI02G03790, ORUFI02G25150, ORUFI01G32580, ORUFI08G14520, ORUFI03G14570, ORUFI04G06110, ORUFI10G14270, ORUFI02G05390, ORUFI08G23100, ORUFI04G01460, ORUFI05G26040, ORUFI03G41670, ORUFI10G01990, ORUFI06G02140, ORUFI01G19320, ORUFI10G19570, ORUFI10G12800,
ORUFI12G18810, ORUFI11G02750, ORUFI01G19610, ORUFI10G04650, ORUFI04G26080, ORUFI09G04120, ORUFI04G04890, ORUFI10G14030, ORUFI12G19800, ORUFI04G13270, ORUFI05G00630, ORUFI01G04290, ORUFI03G14910, ORUFI06G07380, ORUFI11G00120, ORUFI07G01710, ORUFI06G20610, ORUFI03G34220, ORUFI04G02680, ORUFI02G08590, ORUFI08G15380, ORUFI06G17310, ORUFI03G20780, ORUFI03G36800, ORUFI07G07860,
ORUFI06G01640, ORUFI04G31390, ORUFI11G06860, EPlORUG00000000125, ORUFI07G18000, ORUFI07G01780, ORUFI10G19310, ORUFI08G01960, ORUFI03G11230, ORUFI08G09790, ORUFI02G06170, ORUFI03G24650, ORUFI01G06470, ORUFI04G30020, ORUFI01G31180, ORUFI02G33230, ORUFI02G34180, ORUFI12G14440, ORUFI05G03280, ORUFI12G05660, ORUFI12G15040, ORUFI01G06200, ORUFI12G19230, ORUFI08G08980, ORUFI04G15670,
ORUFI05G23990, ORUFI12G17510, ORUFI02G32860, ORUFI05G16760, ORUFI09G11820, ORUFI03G37680, ORUFI12G10160, EPlORUG00000000616, ORUFI06G06530, ORUFI05G26730, ORUFI06G22060, ORUFI04G30610, ORUFI01G02420, ORUFI08G01010, ORUFI08G22900, ORUFI04G24020, ORUFI07G23570, ORUFI07G27330, ORUFI04G22210, ORUFI12G05760, ORUFI06G18140, ORUFI06G05640, ORUFI01G32210, ORUFI02G21700, ORUFI03G07270,
ORUFI09G09050, ORUFI02G12490, ORUFI09G18290, ORUFI05G06880, ORUFI09G21480, ORUFI03G41730, ORUFI02G22730, ORUFI02G19910, ORUFI12G02250, ORUFI08G23120, ORUFI08G16060, ORUFI12G08100, ORUFI02G19480, ORUFI10G07620, ORUFI10G02770, ORUFI11G01690, ORUFI02G06980, ORUFI08G23730, ORUFI04G13050, ORUFI12G10500, ORUFI04G30650, ORUFI12G13280, ORUFI01G38920, ORUFI01G29010, ORUFI03G03160,
ORUFI06G11260, ORUFI08G09980, ORUFI03G11670, ORUFI04G26470, ORUFI09G00690, ORUFI06G13690, ORUFI03G34000, ORUFI06G18500, ORUFI03G04020, ORUFI01G48530, ORUFI08G19080, ORUFI10G11230, ORUFI02G13120, ORUFI01G28520, ORUFI08G23270, ORUFI09G06310, ORUFI07G06720, ORUFI01G24400, EPlORUG00000000442, ORUFI04G22550, ORUFI11G02530, ORUFI03G35080, ORUFI01G17270, ORUFI07G07450, ORUFI01G21930,
ORUFI02G21580, ORUFI02G38790, ORUFI10G04810, ORUFI03G21750, ORUFI05G13270, ORUFI04G30990, ORUFI01G22010, ORUFI04G26700, ORUFI06G27480, ORUFI06G16100, ORUFI03G01770, ORUFI01G02750, ORUFI02G13040, ORUFI07G19280, ORUFI04G32370, ORUFI05G10790, ORUFI10G19220, ORUFI05G05930, ORUFI01G45080, ORUFI11G16410, ORUFI05G22310, ORUFI08G22390, ORUFI02G06130, ORUFI01G10900, ORUFI03G13180,
ORUFI12G06960, ORUFI03G15910, ORUFI03G12340, ORUFI02G33200, ORUFI05G10220, ORUFI12G13050, ORUFI05G25810, EPlORUG00000000272, ORUFI05G29320, ORUFI10G15460, ORUFI04G16260, ORUFI12G18490, ORUFI03G34040, ORUFI02G18900, ORUFI03G05420, ORUFI07G02840, ORUFI07G27740, EPlORUG00000001380, ORUFI07G22320, ORUFI03G07610, ORUFI02G08650, ORUFI04G22450, ORUFI10G05130, ORUFI12G10570, ORUFI12G03910,
ORUFI11G23450, ORUFI03G06190, ORUFI09G08370, ORUFI01G15460, ORUFI02G39120, ORUFI11G05480, ORUFI01G21810, ORUFI12G19880, ORUFI04G15700, ORUFI06G27190, ORUFI01G14420, ORUFI05G13190, ORUFI03G03710, ORUFI06G28540, ORUFI03G31980, ORUFI10G01550, ORUFI11G08910, ORUFI01G40280, ORUFI02G08600, ORUFI12G18240, ORUFI06G00340, ORUFI09G04820, ORUFI01G04320, ORUFI01G28740, ORUFI08G25950,
ORUFI08G08170, ORUFI05G27990, ORUFI04G32140, ORUFI12G20070, ORUFI04G05290, ORUFI02G30260, ORUFI08G19100, ORUFI03G00320, ORUFI02G34470, ORUFI06G23890, ORUFI01G19300, ORUFI05G08810, ORUFI06G29850, ORUFI07G13670, ORUFI02G04780, ORUFI09G11950, ORUFI03G37050, ORUFI05G15760, ORUFI04G23310, ORUFI11G15980, ORUFI05G14620, ORUFI01G45970, ORUFI04G29920, ORUFI04G14630, ORUFI12G01120,
ORUFI05G14550, EPlORUG00000000276, ORUFI09G02100, ORUFI11G08940, ORUFI06G09970, ORUFI05G10460, ORUFI03G10110, ORUFI07G14500, ORUFI12G17200, ORUFI02G11770
